APTX: predicted functional interactions
Reactome functional interaction network. Organism: Homo sapiens.

- APTX has a predicted functional interaction (classifier score) with APEX1 (0.89), APEX2 (0.92), LIG3 (0.88), POLB (0.88), SSRP1 (0.88), TDP1 (0.90), XRCC1 (0.91).